pyrimidine nucleobases salvage I

Organism: Nelumbo nucifera
Source: SacredlotusCyc enzyme list, placed on PMN pathways by enzyme name (computationally predicted pathway/genome database)

Identifier: PWY-7183
Synonyms: uracil salvage
Pathway class: Pyrimidine Nucleotide Salvage
Part of: superpathway of pyrimidine ribonucleosides salvage; superpathway of pyrimidine nucleobases salvage
Linked pathways: UMP -> UTP and CTP de novo biosynthesis
Evidence in the reference record: experimental

Summary (from the reference record of this pathway):
General Background The essential ribonucleoside triphosphates (UTP and CTP) can be synthesized either de novo (see superpathway of pyrimidine ribonucleotides de novo biosynthesis) or by utilizing free pyrimidine bases (uracil and cytosine) or their nucleosides (uridine and cytidine) by importing them from the environment. Both free bases and nucleosides can be imported into the cell by specialized transporters [PMID 8982282, 22616996, 22857534]. On the other hand, nucleotides (which are phosphorylated) can not be imported due to their negative charge, and thus can not be salvaged from the environment. Salvage is very important for many types of organisms and cells. Studies with the plant Arabidopsis thaliana showed that uracil salvage is necessary for early development [PMID 19563437] and that uridine salvage plays a crucial role in photoassimilate allocation and partioning [PMID 21828290]. The inability to salvage uracil caused a light-dependent dramatic pale-green to albino phenotype, dwarfism and the inability to produce viable progeny in loss-of-function mutants [PMID 19563437]. In mammals it is generally accepted that only the liver and kidney maintain de novo pyrimidine and purine synthesis, and supply other tissues and organs, including the brain, with pyrimidine nucleosides (mainly uridine) and purine nucleosides and bases for nucleotide synthesis [PMID 11782482, 15772079, 16769123]. Any of the pyrimidine bases and pyrimidine nucleosides can in theory serve as a total source of pyrimidine for ribonucleoside triphosphates biosynthesis (and subsequently for deoxyribonucleoside triphosphates synthesis). It is well documented that yeast prefer to salvage nucleobases, while animals prefer the salvage of nucleosides. About This Pathway The key enzyme in the salvage of the pyrimidine nucleobase uracil is uracil phosphoribosyltransferase (UPRT) (EC 2.4.2.9), which transfers a phosphoribosyl group from 5-phospho-α-D-ribose 1-diphosphate (PRPP) to uracil, generating UMP in a single step. The enzyme is found in archaea, bacteria, lower eukaryotes and plants [PMID 16660311, 216696, 2189783, 8856065, 11773618, 14658380]. This pathway was shown to be the major route for uracil salvage in potato tubers [PMID 12244448]. Mammals lack the enzyme, and thereby are unable to perform the one-step salvage of uracil [PMID 15685165] and are limited to recycling pyrimidine nucleosides via uridine kinases (see pyrimidine ribonucleosides salvage I). Some archaea, bacteria and lower eukaryotes that possess the enzyme cytosine deaminase (EC 3.5.4.1) are also able to salvage exogenously supplied cytosine by converting it to uracil (see pyrimidine nucleobases salvage II).

Reactions in order:
1. 5-phospho-α-D-ribose 1-diphosphate + uracil => diphosphate + UMP (EC 2.4.2.9; URACIL-PRIBOSYLTRANS-RXN)
   enzyme: uracil phosphoribosyltransferase, encoded by LOC104592917, LOC104593057, LOC104601122, LOC104594309

Genes (4): LOC104592917, LOC104593057, LOC104601122, LOC104594309
